O-Antigen nucleotide sugar biosynthesis - Aciduliprofundum sp. MAR08-339
KEGG pathway acf00541
Organism: Aciduliprofundum sp. MAR08-339 (Prokaryotes > Archaea > Thermoplasmatota > Aciduliprofundum)
Genes are placed on KEGG's reference pathway by orthology. The organism may not use every step.
Class: Metabolism > Glycan biosynthesis and metabolism

Reactions:
  D-Glucose 1-phosphate => dTDP-glucose. dTTP + D-Glucose 1-phosphate <=> Diphosphate + dTDP-glucose (R02328, EC 2.7.7.24). Catalysed by glucose-1-phosphate thymidylyltransferase: AciM339_0778, AciM339_1487; UDP-N-acetylglucosamine diphosphorylase / glucose-1-phosphate thymidylyltransferase / UDP-N-acetylgalactosamine diphosphorylase / glucosamine-1-phosphate N-acetyltransferase / galactosamine-1-phosphate N-acetyltransferase: AciM339_0783.
  UDP-2-acetamido-3-amino-2,3-dideoxy-alpha-D-glucuronate => UDP-2,3-diacetamido-2,3-dideoxy-alpha-D-glucuronate. Acetyl-CoA + UDP-2-acetamido-3-amino-2,3-dideoxy-alpha-D-glucuronate <=> CoA + UDP-2,3-diacetamido-2,3-dideoxy-alpha-D-glucuronate (R10100, EC 2.3.1.201). Catalysed by UDP-2-acetamido-3-amino-2,3-dideoxy-glucuronate N-acetyltransferase: AciM339_0816.
  UDP-2,3-diacetamido-2,3-dideoxy-alpha-D-glucuronate <=> UDP-2,3-diacetamido-2,3-dideoxy-alpha-D-mannuronate (R09600, EC 5.1.3.23). Catalysed by UDP-GlcNAc3NAcA epimerase: AciM339_0818.
  UDP-N-acetyl-alpha-D-glucosamine <=> UDP-N-acetyl-D-mannosamine (R00420, EC 5.1.3.14). Catalysed by UDP-N-acetylglucosamine 2-epimerase (non-hydrolysing): AciM339_0806.
  N-Acetyl-alpha-D-glucosamine 1-phosphate => UDP-N-acetyl-alpha-D-glucosamine. UTP + N-Acetyl-alpha-D-glucosamine 1-phosphate <=> Diphosphate + UDP-N-acetyl-alpha-D-glucosamine (R00416, EC 2.7.7.23). Catalysed by UDP-N-acetylglucosamine diphosphorylase / glucose-1-phosphate thymidylyltransferase / UDP-N-acetylgalactosamine diphosphorylase / glucosamine-1-phosphate N-acetyltransferase / galactosamine-1-phosphate N-acetyltransferase: AciM339_0783.
